Organism: Loigolactobacillus backii. Proteins placed by automatic annotation (unreviewed entries).

Sub-pathway: L-glutamate 5-semialdehyde from L-glutamate
Step 1 of 2: glutamate 5-kinase (EC 2.7.2.11). Genes: proB (AYR53_10660, A0A192H2Z1)
  L-glutamate + ATP = L-glutamyl 5-phosphate + ADP [RHEA:14877]
Step 2 of 2: glutamate-5-semialdehyde dehydrogenase (EC 1.2.1.41). Genes: proA (AYR53_10655, A0A192H4L0)
  L-glutamate 5-semialdehyde + phosphate + NADP(+) = L-glutamyl 5-phosphate + NADPH + H(+) [RHEA:19541]

Sub-pathway: L-proline from L-glutamate 5-semialdehyde
Step 1 of 1: pyrroline-5-carboxylate reductase (EC 1.5.1.2). Genes: proC (AYR53_00220, A0A192GXS7)
  L-proline + NAD(+) = (S)-1-pyrroline-5-carboxylate + NADH + 2 H(+) [RHEA:14105]
  L-proline + NADP(+) = (S)-1-pyrroline-5-carboxylate + NADPH + 2 H(+) [RHEA:14109]

Pathway: L-proline biosynthesis (amino-acid biosynthesis) in Loigolactobacillus backii.
